Resolution of AP sites via the multiple-nucleotide patch replacement pathway

Organism: Dictyostelium discoideum
Source: Reactome R-DDI-110373; GO: base-excision repair, gap-filling (GO:0006287)

Inferred computationally, by protein orthology, from the curated human pathway; names of forms and residue numbers follow that pathway's proteins.

References, PMID: 11440997, 9214649, 10583946, 11601988, 10559261, 10460157

Parent pathway: Resolution of Abasic Sites (AP sites)
Contains the pathways:
- POLB-Dependent Long Patch Base Excision Repair

Steps in order:

1. Oxidative damage to the AP site
Equation: APEX1:SSB(AP->5'-dRP)-dsDNA => APEX1:SSB(5'-ddRP)-dsDNA
Takes place in: nucleoplasm
Where:
  APEX1:SSB(AP->5'-dRP)-dsDNA = complex of APEX1 (apeA), Ghost homologue of SSB(AP->5'-dRP)-dsDNA
  APEX1:SSB(5'-ddRP)-dsDNA = complex of APEX1 (apeA), Ghost homologue of SSB(5'-ddRP)-dsDNA
References, PMID: 9214649, 7915006
Follows, from another pathway: APEX1 mediates endonucleolytic cleavage at the 5' side of the AP site (in Resolution of Abasic Sites (AP sites))
Followed by: step 2

2. Recruitment of POLB to oxidatively damaged AP site
Equation: POLB + APEX1:SSB(5'-ddRP)-dsDNA => POLB:APEX1:SSB(5'ddRP)-dsDNA
Takes place in: nucleoplasm
Where:
  POLB:APEX1:SSB(5'ddRP)-dsDNA = complex of POLB, APEX1:SSB(5'-ddRP)-dsDNA
References, PMID: 9214649, 7915006, 9207062
Followed by: step 3

3. POLB incorporates the first 3' dNMP and displaces 5'ddRP at SSB site
Equation: dNTP + POLB:APEX1:SSB(5'ddRP)-dsDNA => PPi + POLB:APEX1:SSB(3'dNMP-displaced 5'ddRP)-dsDNA
Takes place in: nucleoplasm
Catalyst: POLB:APEX1:SSB(5'ddRP)-dsDNA, DNA-directed DNA polymerase activity (EC 2.7.7.7)
Where:
  dNTP = 2'-deoxyribonucleoside triphosphate
  POLB:APEX1:SSB(3'dNMP-displaced 5'ddRP)-dsDNA = complex of POLB, APEX1 (apeA), Ghost homologue of SSB(3'dNMP-displaced 5'ddRP)-dsDNA
References, PMID: 11250913
Leads on, in another pathway, to: PARP1,PARP2 dimers and FEN1 bind POLB and displace APEX1 from damaged AP site (in POLB-Dependent Long Patch Base Excision Repair)

Participating genes (sub-pathways included) (10): DDB_G0289141, adprt1A, adprt1B, adprt2, adprt4, apeA, lig1, parG, polB, repG